Purine metabolism in Halobacterium salinarum R1
Subsystem of KBase model GCF_000069025.1, a genome-scale metabolic model of Halobacterium salinarum R1. It holds 44 reactions and 29 genes.
The model file names no subsystems; reactions are grouped by the subsystem or pathway that their identifiers have in BiGG, VMH, KEGG or MetaCyc, so a group may be only a fragment of its pathway.

1. ATP:AMP phosphotransferase, EC 2.7.4.3
   ATP + AMP + H+ <-> 2 ADP  (cytosol)
   Genes: OE_RS06675
   KEGG R00127

2. 1-(5-Phospho-D-ribosyl)-5-amino-4-imidazolecarboxylate carboxy-lyase, EC 4.1.1.21
   H+ + 5'-Phosphoribosyl-4-carboxy-5-aminoimidazole -> CO2 + AIR  (cytosol)
   Genes: (OE_RS02490 and purE [OE_RS02495]) or OE_RS02490 or purE [OE_RS02495]
   KEGG R04209

3. 2-(Formamido)-N1-(5-phosphoribosyl)acetamidine cyclo-ligase (ADP-forming), EC 6.3.3.1
   ATP + 5'-Phosphoribosylformylglycinamidine <-> ADP + Phosphate + H+ + AIR  (cytosol)
   Genes: purM [OE_RS03410]
   KEGG R04208

4. 2'-Deoxyguanosine 5'-monophosphate phosphohydrolase, EC 3.1.3.5
   H2O + dGMP -> Phosphate + Deoxyguanosine  (cytosol)
   Genes: OE_RS05495
   KEGG R01968

5. Deoxyguanosine:orthophosphate ribosyltransferase, EC 2.4.2.1, 2.4.2.4
   Phosphate + Deoxyguanosine <-> Guanine + deoxyribose-1-phosphate  (cytosol)
   Genes: OE_RS01320
   KEGG R01969

6. guanosine:phosphate alpha-D-ribosyltransferase, EC 2.4.2.1, 2.4.2.15
   Phosphate + Guanosine <-> Guanine + Ribose 1-phosphate  (cytosol)
   Genes: OE_RS01320
   KEGG R02147

7. GMP:diphosphate 5-phospho-alpha-D-ribosyltransferase, EC 2.4.2.22, 2.4.2.7, 2.4.2.8
   PRPP + Guanine -> PPi + H+ + GMP  (cytosol)
   Genes: OE_RS01305
   KEGG R01229

8. Guanosine 5'-monophosphate phosphohydrolase, EC 3.1.3.5
   H2O + GMP -> Phosphate + Guanosine  (cytosol)
   Genes: OE_RS05495
   KEGG R01227

9. ATP:GMP phosphotransferase, EC 2.7.4.8
   ATP + H+ + GMP -> ADP + GDP  (cytosol)
   KEGG R00332

10. inosine:phosphate alpha-D-ribosyltransferase, EC 2.4.2.1, 2.4.2.15
   Phosphate + Inosine <-> HYXN + Ribose 1-phosphate  (cytosol)
   Genes: OE_RS01320
   KEGG R01863

11. Deoxyinosine:orthophosphate ribosyltransferase, EC 2.4.2.1, 2.4.2.4
   Phosphate + Deoxyinosine <-> HYXN + deoxyribose-1-phosphate  (cytosol)
   Genes: OE_RS01320
   KEGG R02748

12. Deoxyadenosine:orthophosphate ribosyltransferase, EC 2.4.2.1
   Phosphate + Deoxyadenosine <-> Adenine + deoxyribose-1-phosphate  (cytosol)
   Genes: OE_RS01320
   KEGG R02557

13. AMP:diphosphate phospho-D-ribosyltransferase, EC 2.4.2.7, 2.4.2.8
   PRPP + Adenine -> PPi + AMP + H+  (cytosol)
   Genes: hpt [OE_RS02180]
   KEGG R00190

14. Adenosine:phosphate alpha-D-ribosyltransferase, EC 2.4.2.1
   Phosphate + Adenosine <-> Adenine + Ribose 1-phosphate  (cytosol)
   Genes: OE_RS01320
   KEGG R01561

15. Xanthosine:orthophosphate ribosyltransferase, EC 2.4.2.-, 2.4.2.1
   Phosphate + Xanthosine <-> XAN + Ribose 1-phosphate  (cytosol)
   Genes: OE_RS01320
   KEGG R02297

16. XMP:pyrophosphate phosphoribosyltransferase, EC 2.4.2.22, 2.4.2.8
   PRPP + XAN -> PPi + H+ + XMP  (cytosol)
   Genes: OE_RS01305
   KEGG R02142

17. Xanthosine 5'-phosphate phosphohydrolase, EC 3.1.3.5
   H2O + XMP -> Phosphate + Xanthosine  (cytosol)
   Genes: OE_RS05495
   KEGG R02719

18. IMP:NAD+ oxidoreductase, EC 1.1.1.205
   H2O + NAD + IMP <-> NADH + H+ + XMP  (cytosol)
   Genes: guaB [OE_RS03900]
   KEGG R01130

19. Xanthosine-5'-phosphate:L-glutamine amido-ligase (AMP-forming), EC 6.3.5.2
   H2O + ATP + L-Glutamine + XMP -> PPi + AMP + L-Glutamate + 3 H+ + GMP  (cytosol)
   KEGG R01231

20. rxn04457
   5-Hydroxy-2-oxo-4-ureido-2,5-dihydro-1H-imidazole-5-carboxylate -> CO2 + (R)-Allantoin  (cytosol)
   KEGG R06605

21. 5-phosphoribosylamine:diphosphate phospho-alpha-D-ribosyltransferase (glutamate-amidating), EC 2.4.2.14
   H2O + L-Glutamine + PRPP -> PPi + L-Glutamate + H+ + 5-Phosphoribosylamine  (cytosol)
   Genes: purF [OE_RS05820]
   KEGG R01072

22. 5-Phospho-D-ribosylamine:glycine ligase (ADP-forming), EC 6.3.4.13
   ATP + Glycine + 5-Phosphoribosylamine -> ADP + Phosphate + H+ + GAR  (cytosol)
   Genes: purD [OE_RS05090]
   KEGG R04144

23. ATP:GDP phosphotransferase, EC 2.7.4.6
   ATP + GDP <-> ADP + GTP  (cytosol)
   Genes: ndk [OE_RS04525]
   KEGG R00330

24. Adenosine 5'-monophosphate phosphohydrolase, EC 3.1.3.5
   H2O + AMP <-> Phosphate + Adenosine  (cytosol)
   Genes: OE_RS05495
   KEGG R00183

25. IMP:L-aspartate ligase (GDP-forming), EC 6.3.4.4
   GTP + L-Aspartate + IMP -> Phosphate + GDP + 2 H+ + Adenylosuccinate  (cytosol)
   Genes: OE_RS13105 and OE_RS04240
   KEGG R01135

26. N6-(1,2-dicarboxyethyl)AMP AMP-lyase (fumarate-forming), EC 4.3.2.2
   Adenylosuccinate <-> AMP + Fumarate  (cytosol)
   Genes: purB [OE_RS01605]
   KEGG R01083

27. 1-(5'-Phosphoribosyl)-5-amino-4-(N-succinocarboxamide)-imidazole AMP-lyase, EC 4.3.2.2
   SAICAR <-> H+ + Fumarate + AICAR  (cytosol)
   Genes: purB [OE_RS01605]
   KEGG R04559

28. 10-Formyltetrahydrofolate:5'-phosphoribosyl-5-amino-4-imidazolecarboxamide formyltransferase, EC 2.1.2.3
   10-Formyltetrahydrofolate + AICAR <-> Tetrahydrofolate + FAICAR  (cytosol)
   Genes: OE_RS01600
   KEGG R04560

29. IMP 1,2-hydrolase (decyclizing), EC 2.1.2.3, 3.5.4.10
   H2O + IMP <-> FAICAR  (cytosol)
   Genes: OE_RS01600 or purO [OE_RS09265]
   KEGG R01127

30. Inosine 5'-monophosphate phosphohydrolase, EC 3.1.3.5, 3.1.3.99
   H2O + IMP -> Phosphate + Inosine  (cytosol)
   Genes: OE_RS05495
   KEGG R01126

31. 1-(5-Phosphoribosyl)-5-amino-4-carboxyimidazole:L-aspartate ligase (ADP-forming), EC 6.3.2.6
   ATP + L-Aspartate + 5'-Phosphoribosyl-4-carboxy-5-aminoimidazole -> ADP + Phosphate + H+ + SAICAR  (cytosol)
   Genes: OE_RS07510
   KEGG R04591

32. ATP:IDP phosphotransferase, EC 2.7.4.6
   ATP + IDP <-> ADP + ITP  (cytosol)
   Genes: ndk [OE_RS04525]
   KEGG R00722

33. ADPribose ribophosphohydrolase, EC 3.6.1.-, 3.6.1.13, 3.6.1.21
   H2O + ADPribose -> AMP + 2 H+ + ribose-5-phosphate  (cytosol)
   Genes: OE_RS10070 and OE_RS07590
   KEGG R01054_C00117xC03736

34. 2'-Deoxyadenosine 5'-diphosphate:oxidized-thioredoxin 2'-oxidoreductase, EC 1.17.4.1
   ADP + trdrd -> H2O + dADP + trdox  (cytosol)
   Genes: OE_RS09315 or OE_RS09320
   KEGG R02017

35. ATP:dAMP phosphotransferase, EC 2.7.4.11, 2.7.4.3
   ATP + H+ + dAMP <-> ADP + dADP  (cytosol)
   Genes: OE_RS06675
   KEGG R01547

36. ATP:dADP phosphotransferase, EC 2.7.4.6
   ATP + dADP <-> ADP + dATP  (cytosol)
   Genes: ndk [OE_RS04525]
   KEGG R01137

37. ATP diphosphate-lyase (cyclizing; 3',5'-cyclic-AMP-forming), EC 4.6.1.1
   ATP -> PPi + H+ + cAMP  (cytosol)
   Genes: (cyaB [OE_RS05055] and OE_RS11555) or (cyaB [OE_RS05055] and OE_RS11555)
   KEGG R00089

38. 2',3'-Cyclic AMP 3'-nucleotidohydrolase, EC 3.1.4.16
   H2O + 2',3'-Cyclic AMP -> H+ + 3'-AMP  (cytosol)
   Genes: OE_RS05635
   KEGG R03537

39. 2',3'-Cyclic GMP 3'-nucleotidohydrolase, EC 3.1.4.16
   H2O + 2',3'-Cyclic GMP -> H+ + Gp  (cytosol)
   Genes: OE_RS05635
   KEGG R05135

40. 5'-Phosphoribosylformylglycinamide:L-glutamine amido-ligase (ADP-forming), EC 6.3.5.3
   H2O + ATP + L-Glutamine + N-Formyl-GAR -> ADP + Phosphate + L-Glutamate + H+ + 5'-Phosphoribosylformylglycinamidine  (cytosol)
   Genes: purS [OE_RS07535] and purQ [OE_RS07530] and purL [OE_RS03360]
   KEGG R04463

41. 2'-Deoxyadenosine 5'-monophosphate phosphohydrolase, EC 3.1.3.5
   H2O + dAMP -> Phosphate + Deoxyadenosine  (cytosol)
   Genes: OE_RS05495
   KEGG R02088

42. 2'-Deoxyguanosine 5'-diphosphate:oxidized-thioredoxin 2'-oxidoreductase, EC 1.17.4.1
   GDP + trdrd -> H2O + dGDP + trdox  (cytosol)
   Genes: OE_RS09315 or OE_RS09320
   KEGG R02019

43. ATP:dGDP phosphotransferase, EC 2.7.4.6
   ATP + dGDP <-> ADP + dGTP  (cytosol)
   Genes: ndk [OE_RS04525]
   KEGG R01857

44. ATP:carbamate phosphotransferase, EC 2.7.2.2
   ATP + CO2 + NH3 <-> ADP + 2 H+ + Carbamoylphosphate  (cytosol)
   Genes: arcC [OE_RS12675]
   KEGG R00150

Genes: OE_RS01320, purB, OE_RS06675, OE_RS05495, OE_RS02490, purE, hpt, purF, ndk, OE_RS13105, OE_RS04240, OE_RS01305, OE_RS07510, OE_RS01600, purO, OE_RS10070, OE_RS07590, purD, OE_RS09315, OE_RS09320, cyaB, OE_RS11555, purM, OE_RS05635, guaB, purS, purQ, purL, arcC